N(7)-methylguanine-tRNA biosynthesis in Arthrobacter echini

Class: tRNA modification. Proteins placed by automatic annotation (unreviewed entries).

Member: tRNA (guanine(46)-N(7))-methyltransferase (EC 2.1.1.33). Genes: trmB (E8P82_00620, A0A4S5E9X5), trmB (FQ377_02100, A0A5D0XU75)
  guanosine(46) in tRNA + S-adenosyl-L-methionine = N(7)-methylguanosine(46) in tRNA + S-adenosyl-L-homocysteine [RHEA:42708]
